One subsystem of EMBL GEMs Mycobacterium asiaticum DSM 44297, a genome-scale metabolic model of Mycobacterium asiaticum DSM 44297: 3 reactions and 3 genes.
The model file names no subsystems; reactions are grouped by the subsystem or pathway that their identifiers have in BiGG, VMH, KEGG or MetaCyc, so a group may be only a fragment of its pathway.

reaction | equation | compartment | EC | gene rule | PMID
Adenylate kinase (Inorganic triphosphate) | AMP + Inorganic triphosphate <=> ADP + Diphosphate | cytosol | 2.7.4.3 | BST16_RS03690 | -
CTP synthase  NH3 | ATP + Ammonium + UTP => ADP + CTP + 2 H+ + Phosphate | cytosol | 6.3.4.2 | BST16_RS20035 | -
5-Methylcytosine aminohydrolase | H+ + H2O + 5-Methylcytosine <=> Ammonium + Thymine | cytosol | 3.5.4.1 | BST16_RS04040 | -

Subsystem: Nucleotide Metabolism